# RNA degradation - Desulfovibrio mangrovi
KEGG pathway psyf03018
Organism: Desulfovibrio mangrovi (Prokaryotes > Bacteria > Thermodesulfobacteriota > Desulfovibrio)
Derived from the reference map by orthology, which does not show that the pathway is active here.
Only part of this genome's gene assignments is listed here.
Class: Genetic Information Processing > Folding, sorting and degradation

## Genes
* N1030_03445: ATP-dependent 6-phosphofructokinase [K00850; EC 2.7.1.11]
* pnp (N1030_15710): polyribonucleotide nucleotidyltransferase [K00962; EC 2.7.7.8]
* N1030_09135: HD domain-containing protein [K00970; EC 2.7.7.19]
* eno (N1030_00990): phosphopyruvate hydratase [K01689; EC 4.2.1.11]
* eno (N1030_14820): phosphopyruvate hydratase [K01689; EC 4.2.1.11]
* rho (N1030_05820): transcription termination factor Rho [K03628]
* recQ (N1030_02730): DNA helicase RecQ [K03654; EC 5.6.2.4]
* dnaK (N1030_09540): molecular chaperone DnaK [K04043]
* groL (N1030_03000): chaperonin GroEL [K04077; EC 5.6.1.7]
* N1030_12950: DEAD\/DEAH box helicase [K05592; EC 5.6.2.7]
* N1030_15010: DEAD\/DEAH box helicase [K05592; EC 5.6.2.7]
* N1030_11625: Rne\/Rng family ribonuclease [K08300; EC 3.1.26.12]
* N1030_02950: DEAD\/DEAH box helicase [K11927; EC 5.6.2.7]
* rnr (N1030_07815): ribonuclease R [K12573; EC 3.1.13.1]
* rny (N1030_08930): ribonucrease Y [K18682; EC 3.1.-.-]
